Lipid IV(A) biosynthesis in Rhodoplanes roseus

Class: Glycolipid biosynthesis. Proteins placed by automatic annotation (unreviewed entries).

Sub-pathway: lipid IV(A) from (3R)-3-hydroxytetradecanoyl-[acyl-carrier-protein] and UDP-N-acetyl-alpha-D-glucosamine
Step 2 of 6: UDP-3-O-acyl-N-acetylglucosamine deacetylase (EC 3.5.1.108). Genes: lpxC (CH341_24070, A0A327KY05)
  a UDP-3-O-[(3R)-3-hydroxyacyl]-N-acetyl-alpha-D-glucosamine + H2O = a UDP-3-O-[(3R)-3-hydroxyacyl]-alpha-D-glucosamine + acetate [RHEA:67816]
Step 6 of 6: tetraacyldisaccharide 4'-kinase (EC 2.7.1.130). Genes: lpxK (CH341_26915, A0A327KL14)
  a lipid A disaccharide + ATP = a lipid IVA + ADP + H(+) [RHEA:67840]
